Glycogen metabolism in Cairina moschata

Class: Glycan biosynthesis. Proteins placed by automatic annotation (unreviewed entries).

Other members. Genes: ENSCMMG00000001319.1 (A0A8C3B5M3), ENSCMMG00000003151.1 (A0A8C3BEE5), ENSCMMG00000008664.1 (A0A8C3BZ60)
